Molybdopterin biosynthesis in Flavobacterium cupreum

Class: Cofactor biosynthesis. Proteins placed by automatic annotation (unreviewed entries).

Member: molybdopterin adenylyltransferase (EC 2.7.7.75). Genes: D0817_12465 (A0A434A6G0)
  molybdopterin + ATP + H(+) = adenylyl-molybdopterin + diphosphate [RHEA:31331]
Member: molybdopterin molybdotransferase (EC 2.10.1.1). Genes: D0817_12430 (A0A434A6F7)
  adenylyl-molybdopterin + molybdate = Mo-molybdopterin + AMP + H(+) [RHEA:35047]
Member: GTP 3',8-cyclase (EC 4.1.99.22). Genes: moaA (D0817_12470, A0A434A6G3)
  GTP + AH2 + S-adenosyl-L-methionine = (8S)-3',8-cyclo-7,8-dihydroguanosine 5'-triphosphate + 5'-deoxyadenosine + L-methionine + A + H(+) [RHEA:49576]
